Polypeptide chain elongation in Ditibartonella apis

Class: Protein biosynthesis. Proteins placed by automatic annotation (unreviewed entries).

Other members. Genes: efp (PEB0149_016280, A0A1R0FAZ2)
